# Citrate cycle (TCA cycle) - Micromonospora tulbaghiae
KEGG pathway mtua00020
Organism: Micromonospora tulbaghiae (Prokaryotes > Bacteria > Actinomycetota > Micromonospora)
Derived from the reference map by orthology, which does not show that the pathway is active here.
Class: Metabolism > Carbohydrate metabolism

Citrate cycle (TCA cycle, Krebs cycle) (module M00009, complete in this genome)
1) Acetyl-CoA + Oxaloacetate <=> Citrate. Citrate + CoA <=> Acetyl-CoA + H2O + Oxaloacetate (R00351, EC 2.3.3.1). Catalysed by citrate synthase: CSH63_10835, CSH63_22650.
2) Citrate <=> Isocitrate. Citrate <=> cis-Aconitate + H2O (R01325, EC 4.2.1.3). Catalysed by aconitate hydratase A / 2-methylisocitrate dehydratase: acnA (CSH63_03280). Then: Isocitrate <=> cis-Aconitate + H2O (R01900, EC 4.2.1.3). Catalysed by aconitate hydratase A / 2-methylisocitrate dehydratase: acnA. Alternatively: Citrate <=> Isocitrate (R01324, EC 4.2.1.3). Catalysed by aconitate hydratase A / 2-methylisocitrate dehydratase: acnA.
3) Isocitrate => 2-Oxoglutarate. Isocitrate + NADP+ <=> Oxalosuccinate + NADPH + H+ (R01899, EC 1.1.1.42). Catalysed by isocitrate dehydrogenase: CSH63_30580. Then: Oxalosuccinate <=> 2-Oxoglutarate + CO2 (R00268, EC 1.1.1.42). Catalysed by isocitrate dehydrogenase: CSH63_30580. Alternatively: Isocitrate + NADP+ <=> 2-Oxoglutarate + CO2 + NADPH + H+ (R00267, EC 1.1.1.42). Catalysed by isocitrate dehydrogenase: CSH63_30580.
4) 2-Oxoglutarate + Enzyme N6-(lipoyl)lysine => [Dihydrolipoyllysine-residue succinyltransferase] S-succinyldihydrolipoyllysine. 2-Oxoglutarate + Thiamin diphosphate <=> 3-Carboxy-1-hydroxypropyl-ThPP + CO2 (R00621, EC 1.2.4.2). Catalysed by multifunctional 2-oxoglutarate metabolism enzyme: kgd (CSH63_31280). Then: 3-Carboxy-1-hydroxypropyl-ThPP + Enzyme N6-(lipoyl)lysine <=> [Dihydrolipoyllysine-residue succinyltransferase] S-succinyldihydrolipoyllysine + Thiamin diphosphate (R03316, EC 1.2.4.2). Catalysed by multifunctional 2-oxoglutarate metabolism enzyme: kgd. Alternatively: 2-Oxoglutarate + Enzyme N6-(lipoyl)lysine <=> [Dihydrolipoyllysine-residue succinyltransferase] S-succinyldihydrolipoyllysine + CO2 (R01700, EC 1.2.4.2). Catalysed by multifunctional 2-oxoglutarate metabolism enzyme: kgd.
5) [Dihydrolipoyllysine-residue succinyltransferase] S-succinyldihydrolipoyllysine <=> Succinyl-CoA + Enzyme N6-(dihydrolipoyl)lysine. Succinyl-CoA + Enzyme N6-(dihydrolipoyl)lysine <=> CoA + [Dihydrolipoyllysine-residue succinyltransferase] S-succinyldihydrolipoyllysine (R02570, EC 2.3.1.61). Catalysed by multifunctional 2-oxoglutarate metabolism enzyme: kgd.
6) Enzyme N6-(dihydrolipoyl)lysine <=> Enzyme N6-(lipoyl)lysine. Enzyme N6-(dihydrolipoyl)lysine + NAD+ <=> Enzyme N6-(lipoyl)lysine + NADH + H+ (R07618, EC 1.8.1.4). Catalysed by dihydrolipoyl dehydrogenase: lpdA (CSH63_01685).
- Alternative to steps 4-5: 2-Oxoglutarate <=> Succinyl-CoA. 2 Reduced ferredoxin + Succinyl-CoA + CO2 + 2 H+ <=> 2 Oxidized ferredoxin + 2-Oxoglutarate + CoA (R01197, EC 1.2.7.11, 1.2.7.3). Catalysed by 2-oxoglutarate/2-oxoacid ferredoxin oxidoreductase subunit alpha: CSH63_21230; 2-oxoglutarate/2-oxoacid ferredoxin oxidoreductase subunit beta: CSH63_21235.
7) Succinyl-CoA <=> Succinate. ATP + Succinate + CoA <=> ADP + Orthophosphate + Succinyl-CoA (R00405, EC 6.2.1.5). Catalysed by succinyl-CoA synthetase alpha subunit: CSH63_30500; succinyl-CoA synthetase beta subunit: CSH63_30495.
8) Succinate <=> Fumarate. Quinone + Succinate <=> Hydroquinone + Fumarate (R02164, EC 1.3.5.1). Catalysed by succinate dehydrogenase flavoprotein subunit: sdhA (CSH63_14015), CSH63_30735; succinate dehydrogenase iron-sulfur subunit: CSH63_14020, CSH63_30730; succinate dehydrogenase cytochrome b subunit: CSH63_14010.
9) Fumarate <=> (S)-Malate. (S)-Malate <=> Fumarate + H2O (R01082, EC 4.2.1.2). Catalysed by fumarate hydratase, class I: CSH63_28250; fumarate hydratase, class II: aspA (CSH63_28260).
10) (S)-Malate <=> Oxaloacetate. (S)-Malate + NAD+ <=> Oxaloacetate + NADH + H+ (R00342, EC 1.1.1.37). Catalysed by malate dehydrogenase: mdh (CSH63_30570).

Pyruvate oxidation, pyruvate => acetyl-CoA (module M00307, complete in this genome)
1) Pyruvate + Thiamin diphosphate => 2-(alpha-Hydroxyethyl)thiamine diphosphate. Pyruvate + Thiamin diphosphate <=> 2-(alpha-Hydroxyethyl)thiamine diphosphate + CO2 (R00014, EC 1.2.4.1). Catalysed by pyruvate dehydrogenase E1 component: aceE (CSH63_01010), CSH63_18155.
2) 2-(alpha-Hydroxyethyl)thiamine diphosphate + Enzyme N6-(lipoyl)lysine <=> [Dihydrolipoyllysine-residue acetyltransferase] S-acetyldihydrolipoyllysine + Thiamin diphosphate (R03270, EC 1.2.4.1). Catalysed by pyruvate dehydrogenase E1 component: aceE, CSH63_18155.
3) [Dihydrolipoyllysine-residue acetyltransferase] S-acetyldihydrolipoyllysine <=> Acetyl-CoA + Enzyme N6-(dihydrolipoyl)lysine. Acetyl-CoA + Enzyme N6-(dihydrolipoyl)lysine <=> CoA + [Dihydrolipoyllysine-residue acetyltransferase] S-acetyldihydrolipoyllysine (R02569, EC 2.3.1.12). Catalysed by pyruvate dehydrogenase E2 component (dihydrolipoyllysine-residue acetyltransferase): sucB (CSH63_01680).
- Alternative to steps 1-3: Pyruvate => Acetyl-CoA. Pyruvate + CoA + NAD+ <=> Acetyl-CoA + CO2 + NADH + H+ (R00209, EC 1.2.1.104). Catalysed by pyruvate dehydrogenase E1 component: aceE, CSH63_18155; dihydrolipoyl dehydrogenase: lpdA; pyruvate dehydrogenase E2 component (dihydrolipoyllysine-residue acetyltransferase): sucB. Alternatively: 2 Reduced ferredoxin + Acetyl-CoA + CO2 + 2 H+ <=> 2 Oxidized ferredoxin + Pyruvate + CoA (R01196, EC 1.2.7.11). Catalysed by 2-oxoglutarate/2-oxoacid ferredoxin oxidoreductase subunit alpha: CSH63_21230; 2-oxoglutarate/2-oxoacid ferredoxin oxidoreductase subunit beta: CSH63_21235.
4) Enzyme N6-(dihydrolipoyl)lysine <=> Enzyme N6-(lipoyl)lysine. Reaction R07618 (lpdA), as in step 6 of module M00009.

Further reactions
- Oxaloacetate => Phosphoenolpyruvate. GTP + Oxaloacetate <=> GDP + Phosphoenolpyruvate + CO2 (R00431, EC 4.1.1.32). Catalysed by phosphoenolpyruvate carboxykinase (GTP): CSH63_20225.
- Oxaloacetate => Phosphoenolpyruvate. ITP + Oxaloacetate <=> IDP + Phosphoenolpyruvate + CO2 (R00726, EC 4.1.1.32). Catalysed by phosphoenolpyruvate carboxykinase (GTP): CSH63_20225.

Modules complete in this genome
- Citrate cycle, first carbon oxidation, oxaloacetate => 2-oxoglutarate (M00010)
- Citrate cycle, second carbon oxidation, 2-oxoglutarate => oxaloacetate (M00011)
- Gluconeogenesis, oxaloacetate => fructose-6P (M00003)
- Citrate cycle (TCA cycle, Krebs cycle) (M00009)
- Pyruvate oxidation, pyruvate => acetyl-CoA (M00307)
